Organism: Bifidobacterium bombi DSM 19703. Proteins placed by automatic annotation (unreviewed entries).

Sub-pathway: AMP from IMP
Step 1 of 2: adenylosuccinate synthase (EC 6.3.4.4). Genes: purA (BBOMB_0027, A0A086BP57)
  IMP + L-aspartate + GTP = N(6)-(1,2-dicarboxyethyl)-AMP + GDP + phosphate + 2 H(+) [RHEA:15753]

Pathway: AMP biosynthesis via de novo pathway (purine metabolism) in Bifidobacterium bombi DSM 19703.
